L-alanine degradation via dehydrogenase pathway in Streptomyces spinoverrucosus

Class: Amino-acid degradation. Proteins placed by automatic annotation (unreviewed entries).

Sub-pathway: NH(3) and pyruvate from L-alanine
Step 1 of 1: alanine dehydrogenase (EC 1.4.1.1). Genes: SSP24_42950 (A0A4Y3VLE8)
  L-alanine + NAD(+) + H2O = pyruvate + NH4(+) + NADH + H(+) [RHEA:18405]
